Phosphatidylinositol phosphate biosynthesis in Streptomyces roseochromogenus subsp. oscitans DS 12.976

Class: Phospholipid metabolism. Proteins placed by automatic annotation (unreviewed entries).

Member. Genes: M878_37045 (V6JNI0)
  a CDP-1,2-diacyl-sn-glycerol + 1D-myo-inositol 3-phosphate = a 1,2-diacyl-sn-glycero-3-phospho-(1D-myo-inositol-3-phosphate) + CMP + H(+) [RHEA:60504]
  1,2-di-(9Z-octadecenoyl)-sn-glycero-3-cytidine-5'-diphosphate + 1D-myo-inositol 3-phosphate = 1,2-di-(9Z-octadecenoyl)-sn-glycero-3-phospho-(1D-myo-inositol-3-phosphate) + CMP + H(+) [RHEA:61216]
